UMP biosynthesis via de novo pathway in Prochlorococcus marinus str. MIT 9301

Class: Pyrimidine metabolism. Proteins placed by automatic annotation (unreviewed entries).

Sub-pathway: (S)-dihydroorotate from bicarbonate
Step 1 of 3: carbamoyl-phosphate synthase (glutamine-hydrolyzing) (EC 6.3.5.5); glutaminase (EC 3.5.1.2). Genes: carA (P9301_09071, A3PCQ5)
  hydrogencarbonate + L-glutamine + 2 ATP + H2O = carbamoyl phosphate + L-glutamate + 2 ADP + phosphate + 2 H(+) [RHEA:18633]
  L-glutamine + H2O = L-glutamate + NH4(+) [RHEA:15889]
Step 1 of 3: carbamoyl-phosphate synthase (glutamine-hydrolyzing) (EC 6.3.5.5); carbamoyl-phosphate synthase (ammonia) (EC 6.3.4.16). Genes: carB (P9301_10451, A3PD43)
  hydrogencarbonate + L-glutamine + 2 ATP + H2O = carbamoyl phosphate + L-glutamate + 2 ADP + phosphate + 2 H(+) [RHEA:18633]
  hydrogencarbonate + NH4(+) + 2 ATP = carbamoyl phosphate + 2 ADP + phosphate + 2 H(+) [RHEA:18029]
Step 3 of 3: dihydroorotase (EC 3.5.2.3). Genes: pyrC (P9301_05951, A3PBU3)
  (S)-dihydroorotate + H2O = N-carbamoyl-L-aspartate + H(+) [RHEA:24296]

Sub-pathway: orotate from (S)-dihydroorotate (quinone route)
Step 1 of 1: dihydroorotate dehydrogenase (quinone) (EC 1.3.5.2). Genes: pyrD (P9301_02191, A3PAR7)
  (S)-dihydroorotate + a quinone = orotate + a quinol [RHEA:30187]

Sub-pathway: UMP from orotate
Step 1 of 2: orotate phosphoribosyltransferase (EC 2.4.2.10). Genes: pyrE (P9301_02991, A3PAZ7)
  orotidine 5'-phosphate + diphosphate = orotate + 5-phospho-alpha-D-ribose 1-diphosphate [RHEA:10380]
